A KEGG organism pathway
Organism: Neobacillus cucumis (Prokaryotes > Bacteria > Bacilli > Neobacillus)
The steps and any description are KEGG's general ones. This genome's genes are matched to them by orthology.
Only part of this genome's gene assignments is listed here.

## Reactions
- 2-Hydroxy-2,4-pentadienoate => 4-Hydroxy-2-oxopentanoate. 2-Hydroxy-2,4-pentadienoate + H2O <=> 4-Hydroxy-2-oxopentanoate (R02601, EC 4.2.1.80). Catalysed by 2-keto-4-pentenoate hydratase: QNK12_05490.
- 4-Hydroxy-2-oxopentanoate => Pyruvate + Acetaldehyde. Acetaldehyde + Pyruvate <=> 4-Hydroxy-2-oxopentanoate (R00750, EC 4.1.3.39). Catalysed by 4-hydroxy 2-oxovalerate aldolase: dmpG (QNK12_05505), QNK12_09590, QNK12_25615.
- Acetaldehyde <=> Acetyl-CoA. Acetaldehyde + CoA + NAD+ <=> Acetyl-CoA + NADH + H+ (R00228, EC 1.2.1.10). Catalysed by acetaldehyde dehydrogenase: QNK12_05500.
- 2-Hydroxy-5-methyl-cis,cis-muconic semialdehyde => 2-Hydroxy-5-methyl-cis,cis-muconate. 2-Hydroxy-5-methyl-cis,cis-muconic semialdehyde + NAD+ + H2O <=> 2-Hydroxy-5-methyl-cis,cis-muconate + NADH + H+ (R05353, EC 1.2.1.85). Catalysed by aminomuconate-semialdehyde/2-hydroxymuconate-6-semialdehyde dehydrogenase: QNK12_05485.
- 2-Hydroxy-5-methyl-cis,cis-muconate <=> 2-Oxo-5-methyl-cis-muconate (R05389, EC 5.3.2.6). Catalysed by 4-oxalocrotonate tautomerase: QNK12_30495.
- 2-Oxo-5-methyl-cis-muconate => 2-Hydroxy-cis-hex-2,4-dienoate. 2-Oxo-5-methyl-cis-muconate <=> 2-Hydroxy-cis-hex-2,4-dienoate + CO2 (R05374, EC 4.1.1.77). Catalysed by 2-oxo-3-hexenedioate decarboxylase: QNK12_05495.

The pathway described above: Xylene degradation - Neobacillus cucumis
KEGG pathway ncm00622
Class: Metabolism > Xenobiotics biodegradation and metabolism
